One subsystem of AGORA2 Salmonella bongori serovar 44 z39 , a genome-scale metabolic model of Salmonella bongori serovar 44 z39 , version 2.01: 15 reactions and 13 genes.

reaction | equation | compartment | EC | gene rule | PMID
ATP phosphoribosyltransferase | ATP + 5-Phospho-alpha-D-ribose 1-diphosphate → Diphosphate + 1-(5-Phosphoribosyl)-ATP | cytosol | 2.4.2.17 | Z005_RS14255 | -
phosphoribosyl-ATP pyrophosphatase | H2O + 1-(5-Phosphoribosyl)-ATP → H+ + Diphosphate + 1-(5-Phosphoribosyl)-AMP | cytosol | 3.6.1.31 | Z005_RS14220 and Z005_RS14220 | -
phosphoribosyl-AMP cyclohydrolase | H2O + 1-(5-Phosphoribosyl)-AMP → 1-(5-Phosphoribosyl)-5-[(5-phosphoribosylamino)methylideneamino]imidazole-4-carboxamide | cytosol | 3.5.4.19 | Z005_RS14220 and Z005_RS14220 | -
1-(5-phosphoribosyl)-5-[(5-phosphoribosylamino)methylideneamino)imidazole-4-carboxamide isomerase | 1-(5-Phosphoribosyl)-5-[(5-phosphoribosylamino)methylideneamino]imidazole-4-carboxamide ⇌ 5-[(5-phospho-1-deoxyribulos-1-ylamino)methylideneamino]-1-(5-phosphoribosyl)imidazole-4-carboxamide | cytosol | 5.3.1.16 | Z005_RS14230 | -
Imidazole-glycerol-3-phosphate synthase | L-glutamine + 5-[(5-phospho-1-deoxyribulos-1-ylamino)methylideneamino]-1-(5-phosphoribosyl)imidazole-4-carboxamide → 5-Amino-1-(5-Phospho-D-ribosyl)imidazole-4-carboxamide + D-erythro-1-(Imidazol-4-yl)glycerol 3-phosphate + L-glutamate + H+ | cytosol | 2.4.2.- | Z005_RS14235 and Z005_RS14225 | -
imidazoleglycerol-phosphate dehydratase | D-erythro-1-(Imidazol-4-yl)glycerol 3-phosphate → H2O + 3-(Imidazol-4-yl)-2-oxopropyl phosphate | cytosol | 4.2.1.19 | Z005_RS14240 | -
Histidinol-phosphate aminotransferase (EC 2.6.1.9) | 2-Oxoglutarate + L-Histidinol phosphate ⇌ L-glutamate + 3-(Imidazol-4-yl)-2-oxopropyl phosphate | cytosol | 2.6.1.9 | unknown gene and Z005_RS14245 | -
histidinol-phosphatase | H2O + L-Histidinol phosphate → L-Histidinol + phosphate | cytosol | 3.1.3.15 | Z005_RS14240 | -
L-histidinol:NAD+ oxidoreductase | L-Histidinol + NAD+ ⇌ H+ + L-Histidinal + NADH | cytosol | - | Z005_RS14250 | -
L-histidinal:NAD+ oxidoreductase | H2O + L-Histidinal + NAD+ → 2 H+ + L-histidine + NADH | cytosol | - | Z005_RS14250 | -
Histidase | L-histidine → Ammonium + Urocanate | cytosol | 4.3.1.3 | Z005_RS08525 | -
Urocanase | H2O + Urocanate → 4-Imidazolone-5-propanoate | cytosol | 4.2.1.49 | Z005_RS08520 | -
Imidazolonepropionase | 4-Imidazolone-5-propanoate + H2O → N-Formimidoyl-L-glutamate + H+ | cytosol | 3.5.2.7 | Z005_RS08505 | -
formimidoylglutamase | N-Formimidoyl-L-glutamate + H2O + H+ → Formamide + L-glutamate | cytosol | 3.5.3.8 | Z005_RS08510 | -
iad[c] amidohydrolase | H2O + Indole-3-acetamide → indole-3-acetate + Ammonium | cytosol | 3.5.1.4 | Z005_RS19720 | -

Subsystem: Histidine metabolism